MapMan bin: DNA damage response > homologous recombination repair (HR) > BRCC regulatory holo-complex
Species: Solanum tuberosum
Database: MapMan bin assignment (Mercator4 v7, UniTato)
Identifier: 13.4.2
Parent bin: DNA damage response > homologous recombination repair (HR)
Child terms with annotated genes: DNA damage response > homologous recombination repair (HR) > BRCC regulatory holo-complex > BRCA1-BARD1 E3 ubiquitin ligase heterodimer (5); 13 > 4 > 2 > 3 (1); DNA damage response > homologous recombination repair (HR) > BRCC regulatory holo-complex > BRCA1-A deubiquitination complex (3); DNA damage response > homologous recombination repair (HR) > BRCC regulatory holo-complex > component *(BRCC45) (1); DNA damage response > homologous recombination repair (HR) > BRCC regulatory holo-complex > component *(RAD51) (1); DNA damage response > homologous recombination repair (HR) > BRCC regulatory holo-complex > regulatory protein *(DDRM2) (2)

DNA damage response > homologous recombination repair (HR) > BRCC regulatory holo-complex > BRCA1-BARD1 E3 ubiquitin ligase heterodimer (5):
- Soltu.DM.06G001970
- Soltu.DM.07G023960
- Soltu.DM.08G008680
- Soltu.DM.09G020880
- Soltu.DM.09G020900

13 > 4 > 2 > 3 (1):
Soltu.DM.02G000060

DNA damage response > homologous recombination repair (HR) > BRCC regulatory holo-complex > BRCA1-A deubiquitination complex (3):
- Soltu.DM.06G023690
- Soltu.DM.09G009280
- Soltu.DM.12G004440

DNA damage response > homologous recombination repair (HR) > BRCC regulatory holo-complex > component *(BRCC45) (1):
Soltu.DM.04G036640

DNA damage response > homologous recombination repair (HR) > BRCC regulatory holo-complex > component *(RAD51) (1):
- Soltu.DM.07G006410

DNA damage response > homologous recombination repair (HR) > BRCC regulatory holo-complex > regulatory protein *(DDRM2) (2):
- Soltu.DM.06G000100
- Soltu.DM.01G024710
